Organism: Brassica rapa ssp. Pekinensis
Source: ChinesecabbageCyc enzyme list, placed on PMN pathways by enzyme name (computationally predicted pathway/genome database)

Steps:
1. H+ + ent-kaurene + dioxygen + NADPH => H2O + NADP+ + ent-kaurenol (EC 1.14.13.78)
   no enzyme is linked to this step in the database
2. ent-kaurenol + NADPH + H+ + dioxygen => ent-kaurenal + NADP+ + 2 H2O (EC 1.14.13.78)
   no enzyme is linked to this step in the database
3. ent-kaurenal + NADPH + dioxygen => ent-kaur-16-en-19-oate + NADP+ + H2O (EC 1.14.13.78)
   enzyme: ent-kaur-16-en-19-al oxidase, encoded by BRAA06G034310.3.5C
4. ent-kaur-16-en-19-oate + a reduced [NADPH-hemoprotein reductase] + dioxygen => steviol + an oxidized [NADPH-hemoprotein reductase] + H2O (EC 1.14.14.M48)
   no enzyme is linked to this step in the database

Genes (1): BRAA06G034310.3.5C

This is the pathway steviol biosynthesis

Identifier: PWY-7070
Pathway class: Diterpenoid Biosynthesis
Linked pathways: steviol -> steviol glucoside biosynthesis (rebaudioside A biosynthesis); ent-kaur-16-en-19-oate -> GA12 biosynthesis
Expected taxonomic range: Spermatophyta
Expected taxonomic range: Spermatophyta
References: PMID 19000919, 19131254, 18329674, 8806729, 14561506, 17397883

Summary (from the reference record of this pathway):
The diterpenoid steviol is the aglycone precursor of the sweet principles in Stevia rebaudiana representing the entry compound to the steviol glucoside biosynthesis. Steviol has been reported to show promise as cancer preventive agent in various in vitro anticancer tests [PMID 19131254], offer therapeuthic benefits through anti-inflammatory and immunomodulatory actions [PMID 19000919] and is involved in the regulation of plant growth processes [PMID 18329674] but is generally considered less efficient than the corresponding glucosides (see steviol glucoside biosynthesis (rebaudioside A biosynthesis)). The steviol biosynthesis shares at least four steps with the biosynthesis of the diterpenoid plant hormone gibberellin A12 (see GA12 biosynthesis). Therefore, the C-13 hydroxylation of ent-kaur-16-en-19-oate is not only the first committed step towards the formation of the various steviol glucosides by a number of glucosyltransferases but also an important divergence point away from the gibberellin biosynthesis. There has been some controversy with regard to the characterization of the ent-kaurenoic acid 13-hydroxylase. The enzyme was reported to have been purified to homogeneity from the stroma of Stevia rebaudiana and shown to catalyze the formation of steviol from ent-kaurenoic acid [PMID 8806729]. However, other authors, e.g. [PMID 14561506] [PMID 17397883] have argued that the nature of the reported enzyme is inconsistent with other oxidases in the pathway with regard to cell localization and that the reported N-terminal sequence used in other laboratories failed in cloning the gene or gene fragments. Instead a patent was filed from the above mentioned authors (Brandle, J., Richman, A.) that reported various genes with kaurenoic acid 13-hydroxylase activity. More research is needed to clarify the question whether or not one and/or the other of the reported genes and enzymes represent the kaurenoic acid 13-hydroxylase in question.
